# RNA biosynthesis > transcriptional regulation > bZIP  transcription factor superfamily

Organism: Selaginella moellendorffii
Source: MapMan bin assignment (PLAZA 5.0)

RNA biosynthesis > transcriptional regulation > bZIP  transcription factor superfamily > transcription factor (bZIP) (19):
SMO167G0002, SMO146G0389, SMO351G0545, SMO367G0542, SMO143G0256, SMO200G0032, SMO171G0111, SMO351G0354, SMO239G0086, SMO220G0004, SMO117G0079, SMO339G0025, SMO118G0015, SMO364G0162, SMO361G0400, SMO353G0031, SMO116G0083, SMO203G0264, SMO203G0098

RNA biosynthesis > transcriptional regulation > bZIP  transcription factor superfamily > transcription factor (DOG) (3):
SMO147G0320, SMO172G0126, SMO271G0144

RNA biosynthesis > transcriptional regulation > bZIP  transcription factor superfamily > transcription factor (HY5) (2):
SMO116G0018 SMO146G0131

RNA biosynthesis > transcriptional regulation > bZIP  transcription factor superfamily > TGA transcription factor activity (6):
SMO199G0056, SMO361G0207, SMO169G0174, SMO119G0243, SMO367G0184, SMO117G0204

Identifier: 15.5.4
Parent bin: RNA biosynthesis > transcriptional regulation
Child terms with annotated genes: RNA biosynthesis > transcriptional regulation > bZIP  transcription factor superfamily > transcription factor (bZIP) (19); RNA biosynthesis > transcriptional regulation > bZIP  transcription factor superfamily > transcription factor (DOG) (3); RNA biosynthesis > transcriptional regulation > bZIP  transcription factor superfamily > transcription factor (HY5) (2); RNA biosynthesis > transcriptional regulation > bZIP  transcription factor superfamily > TGA transcription factor activity (6)
